Phosphatidylethanolamine biosynthesis in Acinetobacter kookii

Class: Phospholipid metabolism. Proteins placed by automatic annotation (unreviewed entries).

Sub-pathway: phosphatidylethanolamine from CDP-diacylglycerol
Step 2 of 2: phosphatidylserine decarboxylase (EC 4.1.1.65). Genes: psd (SAMN05421732_11251, A0A1G6P507)
  a 1,2-diacyl-sn-glycero-3-phospho-L-serine + H(+) = a 1,2-diacyl-sn-glycero-3-phosphoethanolamine + CO2 [RHEA:20828]
